Coenzyme metabolism > coenzyme A biosynthesis > phosphopantothenoylcysteine synthetase
Physcomitrium patens, MapMan bin assignment (PLAZA 5.0)

Identifier: 7.4.3
Parent bin: Coenzyme metabolism > coenzyme A biosynthesis

Genes assigned to this bin (1):
- LOC112288417 (phosphopantothenate--cysteine ligase 1)
